Glyoxylate cycle in Ruegeria arenilitoris

Class: Carbohydrate metabolism. Proteins placed by automatic annotation (unreviewed entries).

Sub-pathway: (S)-malate from isocitrate
Step 2 of 2: malate synthase (EC 2.3.3.9). Genes: glcB (RUA8715_03411, A0A238L1G4)
  glyoxylate + acetyl-CoA + H2O = (S)-malate + CoA + H(+) [RHEA:18181]
